S-adenosyl-L-methionine biosynthesis in Photobacterium damselae subsp. damselae CIP 102761

Class: Amino-acid biosynthesis. Proteins placed by automatic annotation (unreviewed entries).

Sub-pathway: S-adenosyl-L-methionine from L-methionine
Step 1 of 1: methionine adenosyltransferase (EC 2.5.1.6). Genes: metK (VDA_001238, D0YWJ6)
  L-methionine + ATP + H2O = S-adenosyl-L-methionine + phosphate + diphosphate [RHEA:21080]
